Glycosylphosphatidylinositol-anchor biosynthesis in Prauserella sediminis

Class: Glycolipid biosynthesis. Proteins placed by automatic annotation (unreviewed entries).

Other members. Genes: FB384_001519 (A0A839XRV9)
